One subsystem of EMBL GEMs Sporocytophaga myxococcoides DSM 11118, a genome-scale metabolic model of Sporocytophaga myxococcoides DSM 11118: 9 reactions and 5 genes.
The model file names no subsystems; reactions are grouped by the subsystem or pathway that their identifiers have in BiGG, VMH, KEGG or MetaCyc, so a group may be only a fragment of its pathway.

reaction | equation | compartment | EC | gene rule | PMID
Imidazole glycerol 3 phosphate synthase | L-Glutamine + 5-[(5-phospho-1-deoxyribulos-1-ylamino)methylideneamino]-1-(5-phosphoribosyl)imidazole-4-carboxamide => 5-Amino-1-(5-Phospho-D-ribosyl)imidazole-4-carboxamide + D-erythro-1-(Imidazol-4-yl)glycerol 3-phosphate + L-Glutamate + 2 H+ | cytosol | 2.4.2.-, 4.1.3.-, 4.3.2. | WP_028982222.1 | -
Imidazolonepropionase | H2O + 4-Imidazolone-5-propanoate => N-Formimidoyl-L-glutamate | cytosol | 3.5.2, 3.5.2.7 | - | -
Methylmalonate semialdehyde dehydrogenase  acylating | CoA + NAD+ + S Methylmalonate semialdehyde => CO2 + NADH + Propanoyl-CoA | cytosol | - | - | -
Ornithine carbamoyltransferase | Carbamoyl phosphate + L Ornithine <=> L-Citrulline + H+ + Phosphate | cytosol | 2.1.3.3 | WP_028981397.1 | -
PSP D | H2O + D-O-Phosphoserine => Phosphate + D-Serine | cytosol | 3.1.3.3 | WP_028981388.1 | -
O succinylhomoserine lyase  methanethiol | O-Succinyl-L-homoserine + Methanethiol => H+ + L-Methionine + Succinate | cytosol | 4.2.99.9 | - | -
L methionine S oxide reductase  H2O2 | Hydrogen peroxide + L-Methionine => H2O + L Methionine S oxide | cytosol | - | WP_028978355.1 | -
L methionine S oxide reductase  trdrd | Reduced thioredoxin + L Methionine S oxide => H2O + L-Methionine + Oxidized thioredoxin | cytosol | 1.8.4.13, 1.8.4.14 | WP_028978355.1 | -
Tryptophanase  L cysteine | L-Cysteine + H2O => H+ + Hydrogen sulfide + Ammonium + Pyruvate | cytosol | 4.4.1.1, 4.4.1.28, 4.4.1.8 | WP_028980075.1 | -

Genes: WP_028982222.1, WP_028978355.1, WP_028981397.1, WP_028981388.1, WP_028980075.1

Subsystem: Amino acids and related molecules